gibberellin biosynthesis II (early C-3 hydroxylation) in Ellagibacter isourolithinifaciens
Subsystem of 2137581.3 (emmamglass/ProbioticsAndWomensHealth), a genome-scale metabolic model of Ellagibacter isourolithinifaciens. It holds 3 reactions.
The model file names no subsystems; reactions are grouped by the subsystem or pathway that their identifiers have in BiGG, VMH, KEGG or MetaCyc, so a group may be only a fragment of its pathway.

1. RXN-7589 (rxn24319_c), EC 1.14.11.-
   Gibberellin A14 + O2 + 2-Oxoglutarate ⇌ Gibberellin A37 open lactone + CO2 + Succinate  (cytosol)

2. RXN-7590 (rxn24320_c), EC 1.14.11.-
   O2 + 2-Oxoglutarate + Gibberellin A37 open lactone ⇌ Gibberellin A36 + H2O + CO2 + Succinate  (cytosol)

3. rxn43642_c
   NADP + O2 + 2-Oxoglutarate + Gibberellin A36 ⇌ Gibberellin A4 + NADPH + 2 CO2 + Succinate  (cytosol)